Diglucosyl-diacylglycerol biosynthesis in Staphylococcus piscifermentans

Class: Glycolipid metabolism. Proteins placed by automatic annotation (unreviewed entries).

Member: UTP--glucose-1-phosphate uridylyltransferase (EC 2.7.7.9). Genes: gtaB_1 (SPI02_11180, A0A239TIW7), gtaB_3 (SPI02_18020, A0A239TJT4), gtaB_2 (SPI02_14880, A0A239TPL9)
  alpha-D-glucose 1-phosphate + UTP + H(+) = UDP-alpha-D-glucose + diphosphate [RHEA:19889]
